EMBL GEMs Haliea salexigens DSM 19537: Cysteine Metabolism
Organism: Haliea salexigens DSM 19537
12 reactions and 19 genes.
The model file names no subsystems; reactions are grouped by the subsystem or pathway that their identifiers have in BiGG, VMH, KEGG or MetaCyc, so a group may be only a fragment of its pathway.

1. Alanyl aminopeptidase (cys-gly), EC 3.4.13.18
   Cys-Gly + H2O → L-Cysteine + Glycine  (cytosol)
   Genes: G533_RS0101945 [WP_027948506_1] or pepN [WP_027949523_1] or WP_027949554.1 or pepD [WP_027951370_1] or G533_RS20320 [WP_084638791_1]

2. Cysteine Desulfhydrase, EC 4.4.1.8
   L-Cysteine + H2O → Hydrogen sulfide + Ammonium + Pyruvate  (cytosol)
   Genes: G533_RS0107295 [WP_027949385_1] or cuyA [WP_027949954_1]

3. Cysteine synthase, EC 2.5.1.65
   O-Acetyl-L-serine + Hydrogen sulfide → Acetate + L-Cysteine + H+  (cytosol)
   Genes: cysM [WP_027948449_1] or cysK [WP_027949087_1] or G533_RS0110675 [WP_027949939_1]

4. Cysteine desulfurase
   L-Cysteine → L-Alanine + Sulfur  (cytosol)
   Genes: G533_RS20320 [WP_084638791_1]

5. Sulfate adenyltransferase, EC 2.7.7.4
   ATP + GTP + H2O + Sulfate → Adenosine 5'-phosphosulfate + GDP + Phosphate + Diphosphate  (cytosol)
   Genes: WP_084639152.1

6. Adenylyl-sulfate kinase, EC 2.7.1.25
   Adenosine 5'-phosphosulfate + ATP → ADP + H+ + 3'-Phosphoadenylyl sulfate  (cytosol)
   Genes: cysC [WP_027948644_1]

7. Phosphoadenylyl-sulfate reductase (thioredoxin), EC 1.8.4.8
   3'-Phosphoadenylyl sulfate + Reduced thioredoxin → 2 H+ + Adenosine 3',5'-bisphosphate + Sulfite + Oxidized thioredoxin  (cytosol)
   Genes: trxA [WP_027949757_1] or G533_RS0115705 [WP_035528503_1]

8. 3',5'-bisphosphate nucleotidase, EC 3.1.3.7
   H2O + Adenosine 3',5'-bisphosphate → AMP + Phosphate  (cytosol)
   Genes: WP_051230490.1

9. Phosphoadenylyl-sulfate reductase (glutaredoxin), EC 1.8.4.8
   Glutaredoxin (reduced) + 3'-Phosphoadenylyl sulfate → Glutaredoxin (oxidized) + 2 H+ + Adenosine 3',5'-bisphosphate + Sulfite  (cytosol)
   Genes: grxD [WP_027949799_1]

10. Serine O-acetyltransferase, EC 2.3.1.30
   Acetyl-CoA + L-Serine ⇌ O-Acetyl-L-serine + CoA  (cytosol)
   Genes: sufT [WP_035526777_1] or cysE [WP_051230414_1]

11. O-acetyl-L-serine sulfhydrylase, EC 2.5.1.47
   O-Acetyl-L-serine + Thiosulfate → Acetate + S-Sulfo-L-cysteine  (cytosol)
   Genes: G533_RS20370 [WP_051229932_1]

12. S-sulfo-L-cysteine sulfite lyase
   2 Reduced glutathione + S-Sulfo-L-cysteine → L-Cysteine + Oxidized glutathione + H+ + Sulfite  (cytosol)